# cc4
Organism: Zea mays

Receptors in cell-cell communication lists:
1. A0A3L6EKF5: listed by PlantPhoneDB; from orthologs
2. B4G0V2: listed by PlantPhoneDB; from orthologs
3. B6STR9: listed by PlantPhoneDB; from orthologs
4. B6T8G1: listed by PlantPhoneDB; from orthologs
5. LOC100280914: listed by PlantPhoneDB; from orthologs
6. LOC103632803: listed by PlantPhoneDB; from orthologs